# maker-scaffold01317-snap-gene-0.37 targets (part 4 of 4)

Organism: Castanea mollissima
Source: PlantRegMap

Genes with the motif in their promoter, continued:
maker-scaffold04031-snap-gene-0.25, maker-scaffold04113-snap-gene-0.10, maker-scaffold04120-augustus-gene-0.23, maker-scaffold04143-snap-gene-0.23, maker-scaffold04163-snap-gene-0.27, maker-scaffold04202-augustus-gene-0.8, maker-scaffold04209-snap-gene-0.17, maker-scaffold04215-augustus-gene-0.15, maker-scaffold04231-augustus-gene-0.27, maker-scaffold04256-snap-gene-0.18, maker-scaffold04264-augustus-gene-0.12, maker-scaffold04266-augustus-gene-0.11, maker-scaffold04266-snap-gene-0.12, maker-scaffold04266-snap-gene-0.13, maker-scaffold04269-augustus-gene-0.24, maker-scaffold04269-augustus-gene-0.26, maker-scaffold04296-snap-gene-0.20, maker-scaffold04297-snap-gene-0.16, maker-scaffold04300-snap-gene-0.27, maker-scaffold04306-augustus-gene-0.24, maker-scaffold04316-snap-gene-0.19, maker-scaffold04336-augustus-gene-0.21, maker-scaffold04336-snap-gene-0.25, maker-scaffold04375-augustus-gene-0.14, maker-scaffold04418-augustus-gene-0.7,
maker-scaffold04448-snap-gene-0.14, maker-scaffold04454-snap-gene-0.12, maker-scaffold04458-snap-gene-0.18, maker-scaffold04480-snap-gene-0.14, maker-scaffold04522-snap-gene-0.24, maker-scaffold04550-augustus-gene-0.19, maker-scaffold04586-snap-gene-0.14, maker-scaffold04587-snap-gene-0.10, maker-scaffold04588-snap-gene-0.20, maker-scaffold04595-snap-gene-0.22, maker-scaffold04599-augustus-gene-0.12, maker-scaffold04609-snap-gene-0.29, maker-scaffold04619-augustus-gene-0.25, maker-scaffold04635-augustus-gene-0.15, maker-scaffold04635-augustus-gene-0.16, maker-scaffold04676-augustus-gene-0.13, maker-scaffold04694-snap-gene-0.21, maker-scaffold04701-snap-gene-0.17, maker-scaffold04719-snap-gene-0.15, maker-scaffold04722-snap-gene-0.19, maker-scaffold04737-augustus-gene-0.23, maker-scaffold04745-augustus-gene-0.13, maker-scaffold04764-augustus-gene-0.14, maker-scaffold04778-snap-gene-0.9, maker-scaffold04799-snap-gene-0.7,
maker-scaffold04829-snap-gene-0.16, maker-scaffold04943-snap-gene-0.22, maker-scaffold04943-snap-gene-0.25, maker-scaffold04945-augustus-gene-0.14, maker-scaffold04960-augustus-gene-0.22, maker-scaffold04971-augustus-gene-0.17, maker-scaffold05014-augustus-gene-0.13, maker-scaffold05018-augustus-gene-0.21, maker-scaffold05055-snap-gene-0.11, maker-scaffold05091-snap-gene-0.18, maker-scaffold05092-snap-gene-0.21, maker-scaffold05115-snap-gene-0.28, maker-scaffold05134-augustus-gene-0.15, maker-scaffold05143-augustus-gene-0.16, maker-scaffold05187-snap-gene-0.24, maker-scaffold05223-augustus-gene-0.9, maker-scaffold05232-snap-gene-0.20, maker-scaffold05236-snap-gene-0.10, maker-scaffold05257-augustus-gene-0.10, maker-scaffold05265-snap-gene-0.13, maker-scaffold05266-snap-gene-0.31, maker-scaffold05267-snap-gene-0.12, maker-scaffold05282-augustus-gene-0.19, maker-scaffold05284-snap-gene-0.20, maker-scaffold05339-snap-gene-0.12,
maker-scaffold05342-snap-gene-0.15, maker-scaffold05361-augustus-gene-0.17, maker-scaffold05386-snap-gene-0.10, maker-scaffold05420-snap-gene-0.12, maker-scaffold05431-augustus-gene-0.15, maker-scaffold05461-snap-gene-0.19, maker-scaffold05467-augustus-gene-0.15, maker-scaffold05540-augustus-gene-0.9, maker-scaffold05586-augustus-gene-0.8, maker-scaffold05608-snap-gene-0.19, maker-scaffold05636-augustus-gene-0.11, maker-scaffold05642-snap-gene-0.16, maker-scaffold05675-snap-gene-0.14, maker-scaffold05691-augustus-gene-0.12, maker-scaffold05702-snap-gene-0.17, maker-scaffold05713-snap-gene-0.18, maker-scaffold05798-snap-gene-0.11, maker-scaffold05838-augustus-gene-0.3, maker-scaffold05840-snap-gene-0.21, maker-scaffold05852-augustus-gene-0.9, maker-scaffold05856-augustus-gene-0.16, maker-scaffold05863-snap-gene-0.18, maker-scaffold05864-augustus-gene-0.20, maker-scaffold05918-snap-gene-0.15, maker-scaffold05947-snap-gene-0.19,
maker-scaffold05999-snap-gene-0.15, maker-scaffold06022-snap-gene-0.7, maker-scaffold06055-snap-gene-0.18, maker-scaffold06059-snap-gene-0.13, maker-scaffold06120-snap-gene-0.25, maker-scaffold06143-snap-gene-0.16, maker-scaffold06173-augustus-gene-0.12, maker-scaffold06189-snap-gene-0.17, maker-scaffold06208-augustus-gene-0.15, maker-scaffold06306-augustus-gene-0.11, maker-scaffold06342-snap-gene-0.16, maker-scaffold06355-snap-gene-0.14, maker-scaffold06389-snap-gene-0.7, maker-scaffold06392-augustus-gene-0.14, maker-scaffold06398-snap-gene-0.13, maker-scaffold06446-augustus-gene-0.6, maker-scaffold06455-snap-gene-0.17, maker-scaffold06506-snap-gene-0.20, maker-scaffold06536-augustus-gene-0.19, maker-scaffold06543-augustus-gene-0.7, maker-scaffold06544-augustus-gene-0.16, maker-scaffold06551-augustus-gene-0.8, maker-scaffold06585-snap-gene-0.10, maker-scaffold06619-snap-gene-0.10, maker-scaffold06643-snap-gene-0.6,
maker-scaffold06644-augustus-gene-0.13, maker-scaffold06690-augustus-gene-0.5, maker-scaffold06743-snap-gene-0.20, maker-scaffold06762-augustus-gene-0.9, maker-scaffold06764-snap-gene-0.13, maker-scaffold06765-augustus-gene-0.11, maker-scaffold06831-snap-gene-0.23, maker-scaffold06836-snap-gene-0.14, maker-scaffold06887-snap-gene-0.12, maker-scaffold06895-snap-gene-0.18, maker-scaffold06925-snap-gene-0.10, maker-scaffold06940-augustus-gene-0.7, maker-scaffold06968-snap-gene-0.18, maker-scaffold07005-augustus-gene-0.14, maker-scaffold07069-snap-gene-0.14, maker-scaffold07075-augustus-gene-0.7, maker-scaffold07098-snap-gene-0.17, maker-scaffold07113-snap-gene-0.14, maker-scaffold07121-snap-gene-0.6, maker-scaffold07128-augustus-gene-0.10, maker-scaffold07146-snap-gene-0.14, maker-scaffold07175-augustus-gene-0.11, maker-scaffold07186-augustus-gene-0.11, maker-scaffold07227-snap-gene-0.23, maker-scaffold07241-augustus-gene-0.11,
maker-scaffold07251-augustus-gene-0.9, maker-scaffold07270-snap-gene-0.13, maker-scaffold07300-augustus-gene-0.6, maker-scaffold07302-augustus-gene-0.9, maker-scaffold07330-snap-gene-0.10, maker-scaffold07339-augustus-gene-0.7, maker-scaffold07394-augustus-gene-0.14, maker-scaffold07430-augustus-gene-0.10, maker-scaffold07495-augustus-gene-0.13, maker-scaffold07528-augustus-gene-0.21, maker-scaffold07538-snap-gene-0.18, maker-scaffold07555-snap-gene-0.12, maker-scaffold07571-snap-gene-0.12, maker-scaffold07618-augustus-gene-0.17, maker-scaffold07693-snap-gene-0.19, maker-scaffold07695-augustus-gene-0.18, maker-scaffold07731-snap-gene-0.13, maker-scaffold07736-augustus-gene-0.14, maker-scaffold07757-augustus-gene-0.9, maker-scaffold07775-snap-gene-0.18, maker-scaffold07790-snap-gene-0.15, maker-scaffold07847-augustus-gene-0.8, maker-scaffold07854-snap-gene-0.22, maker-scaffold07854-snap-gene-0.23, maker-scaffold07980-snap-gene-0.16,
maker-scaffold08004-snap-gene-0.8, maker-scaffold08029-snap-gene-0.17, maker-scaffold08042-augustus-gene-0.7, maker-scaffold08055-snap-gene-0.16, maker-scaffold08068-augustus-gene-0.13, maker-scaffold08154-augustus-gene-0.4, maker-scaffold08163-augustus-gene-0.11, maker-scaffold08278-augustus-gene-0.11, maker-scaffold08299-augustus-gene-0.10, maker-scaffold08320-augustus-gene-0.13, maker-scaffold08321-augustus-gene-0.10, maker-scaffold08354-augustus-gene-0.7, maker-scaffold08464-augustus-gene-0.6, maker-scaffold08467-snap-gene-0.9, maker-scaffold08503-snap-gene-0.11, maker-scaffold08608-snap-gene-0.17, maker-scaffold08626-augustus-gene-0.9, maker-scaffold08638-snap-gene-0.12, maker-scaffold08656-augustus-gene-0.8, maker-scaffold08678-snap-gene-0.12, maker-scaffold08802-snap-gene-0.7, maker-scaffold08824-augustus-gene-0.8, maker-scaffold08878-augustus-gene-0.15, maker-scaffold08990-snap-gene-0.9, maker-scaffold09088-augustus-gene-0.12,
maker-scaffold09097-snap-gene-0.14, maker-scaffold09141-snap-gene-0.8, maker-scaffold09142-snap-gene-0.8, maker-scaffold09233-augustus-gene-0.11, maker-scaffold09240-augustus-gene-0.19, maker-scaffold09335-augustus-gene-0.8, maker-scaffold09408-snap-gene-0.13, maker-scaffold09425-augustus-gene-0.9, maker-scaffold09494-snap-gene-0.11, maker-scaffold09541-snap-gene-0.8, maker-scaffold09547-snap-gene-0.12, maker-scaffold09561-augustus-gene-0.6, maker-scaffold09569-snap-gene-0.16, maker-scaffold09620-augustus-gene-0.14, maker-scaffold09667-augustus-gene-0.8, maker-scaffold09732-snap-gene-0.9, maker-scaffold09816-augustus-gene-0.13, maker-scaffold09862-snap-gene-0.8, maker-scaffold09907-augustus-gene-0.7, maker-scaffold10207-augustus-gene-0.6, maker-scaffold10377-augustus-gene-0.11, maker-scaffold10380-snap-gene-0.7, maker-scaffold10414-augustus-gene-0.7, maker-scaffold10427-snap-gene-0.11, maker-scaffold10429-augustus-gene-0.7,
maker-scaffold10448-augustus-gene-0.7, maker-scaffold10591-snap-gene-0.12, maker-scaffold10628-snap-gene-0.6, maker-scaffold10664-snap-gene-0.14, maker-scaffold10673-augustus-gene-0.10, maker-scaffold10692-snap-gene-0.12, maker-scaffold10716-augustus-gene-0.6, maker-scaffold10758-snap-gene-0.12, maker-scaffold10793-snap-gene-0.11, maker-scaffold10828-snap-gene-0.12, maker-scaffold10831-augustus-gene-0.6, maker-scaffold10860-augustus-gene-0.3, maker-scaffold10872-snap-gene-0.10, maker-scaffold10918-snap-gene-0.10, maker-scaffold10929-augustus-gene-0.10, maker-scaffold10972-snap-gene-0.6, maker-scaffold11010-augustus-gene-0.9, maker-scaffold11027-augustus-gene-0.6, maker-scaffold11043-snap-gene-0.6, maker-scaffold11057-snap-gene-0.9, maker-scaffold11127-augustus-gene-0.5, maker-scaffold11132-augustus-gene-0.9, maker-scaffold11174-snap-gene-0.10, maker-scaffold11200-augustus-gene-0.8, maker-scaffold11247-augustus-gene-0.6,
maker-scaffold11280-augustus-gene-0.4, maker-scaffold11293-augustus-gene-0.6, maker-scaffold11347-augustus-gene-0.10, maker-scaffold11438-augustus-gene-0.4, maker-scaffold11465-augustus-gene-0.12, maker-scaffold11562-snap-gene-0.12, maker-scaffold11583-augustus-gene-0.6, maker-scaffold11621-augustus-gene-0.4, maker-scaffold11743-snap-gene-0.14, maker-scaffold11921-snap-gene-0.10, maker-scaffold11971-augustus-gene-0.6, maker-scaffold11978-snap-gene-0.7, maker-scaffold12015-snap-gene-0.6, maker-scaffold12092-snap-gene-0.10, maker-scaffold12119-augustus-gene-0.4, maker-scaffold12139-snap-gene-0.6, maker-scaffold12244-augustus-gene-0.7, maker-scaffold12296-augustus-gene-0.5, maker-scaffold12342-augustus-gene-0.8, maker-scaffold12438-augustus-gene-0.5, maker-scaffold12519-augustus-gene-0.10, maker-scaffold12591-augustus-gene-0.5, maker-scaffold12771-augustus-gene-0.2, maker-scaffold12811-augustus-gene-0.4, maker-scaffold12944-augustus-gene-0.4,
maker-scaffold13001-snap-gene-0.7, maker-scaffold13143-augustus-gene-0.5, maker-scaffold13304-snap-gene-0.5, maker-scaffold13448-snap-gene-0.8, maker-scaffold13483-snap-gene-0.8, maker-scaffold13544-snap-gene-0.7, maker-scaffold13767-snap-gene-0.8, maker-scaffold13859-snap-gene-0.7, maker-scaffold13927-snap-gene-0.8, maker-scaffold13933-snap-gene-0.8, maker-scaffold14061-snap-gene-0.3, maker-scaffold14113-snap-gene-0.5, maker-scaffold14140-augustus-gene-0.5, maker-scaffold14157-augustus-gene-0.4, maker-scaffold14184-snap-gene-0.3, maker-scaffold14710-snap-gene-0.9, maker-scaffold14877-augustus-gene-0.3, maker-scaffold14923-snap-gene-0.10, maker-scaffold14953-snap-gene-0.3, maker-scaffold15024-snap-gene-0.7, maker-scaffold15259-augustus-gene-0.3, maker-scaffold15340-snap-gene-0.7, maker-scaffold15602-augustus-gene-0.2, maker-scaffold15610-augustus-gene-0.4, maker-scaffold15698-snap-gene-0.0,
maker-scaffold15738-snap-gene-0.4, maker-scaffold15861-snap-gene-0.3, maker-scaffold15901-snap-gene-0.6, maker-scaffold15915-snap-gene-0.4, maker-scaffold15933-augustus-gene-0.9, maker-scaffold15976-augustus-gene-0.4, maker-scaffold16016-augustus-gene-0.5, maker-scaffold16025-snap-gene-0.6, maker-scaffold16464-augustus-gene-0.2, maker-scaffold16498-augustus-gene-0.2, maker-scaffold16586-augustus-gene-0.5, maker-scaffold16819-snap-gene-0.6, maker-scaffold16864-augustus-gene-0.8, maker-scaffold16891-augustus-gene-0.2, maker-scaffold16964-augustus-gene-0.2, maker-scaffold16973-snap-gene-0.9, maker-scaffold17037-snap-gene-0.5, maker-scaffold17290-snap-gene-0.3, maker-scaffold17585-snap-gene-0.5, maker-scaffold17662-augustus-gene-0.3, maker-scaffold17928-augustus-gene-0.3, maker-scaffold18054-snap-gene-0.3, maker-scaffold18108-augustus-gene-0.2, maker-scaffold18409-augustus-gene-0.5, maker-scaffold18445-snap-gene-0.5,
maker-scaffold18588-augustus-gene-0.2, maker-scaffold18589-augustus-gene-0.2, maker-scaffold18643-augustus-gene-0.2, maker-scaffold18714-snap-gene-0.2, maker-scaffold18715-augustus-gene-0.2, maker-scaffold18922-snap-gene-0.8, maker-scaffold18986-snap-gene-0.2, maker-scaffold19472-augustus-gene-0.2, maker-scaffold19703-augustus-gene-0.4, maker-scaffold19822-augustus-gene-0.2, maker-scaffold19990-snap-gene-0.6, maker-scaffold19998-augustus-gene-0.3, maker-scaffold20060-augustus-gene-0.7, maker-scaffold20114-augustus-gene-0.2, maker-scaffold20253-augustus-gene-0.7, maker-scaffold20276-augustus-gene-0.5, maker-scaffold20962-snap-gene-0.3, maker-scaffold21058-snap-gene-0.3, maker-scaffold21675-augustus-gene-0.2, maker-scaffold21850-snap-gene-0.9, maker-scaffold21929-augustus-gene-0.2, maker-scaffold21943-augustus-gene-0.2, maker-scaffold22497-augustus-gene-0.3, maker-scaffold22548-augustus-gene-0.2, maker-scaffold22723-augustus-gene-0.3,
maker-scaffold22950-snap-gene-0.4, maker-scaffold23112-snap-gene-0.5, maker-scaffold23450-snap-gene-0.3, maker-scaffold23546-snap-gene-0.4, maker-scaffold24211-augustus-gene-0.4, maker-scaffold24816-augustus-gene-0.1, maker-scaffold24938-snap-gene-0.5, maker-scaffold24947-augustus-gene-0.4, maker-scaffold25077-augustus-gene-0.2, maker-scaffold26252-snap-gene-0.2, maker-scaffold27485-augustus-gene-0.4, maker-scaffold27551-augustus-gene-0.3, maker-scaffold27594-snap-gene-0.4, maker-scaffold27624-snap-gene-0.2, maker-scaffold28713-snap-gene-0.2, maker-scaffold29115-augustus-gene-0.2, maker-scaffold30125-snap-gene-0.9, maker-scaffold30277-snap-gene-0.3, maker-scaffold31623-augustus-gene-0.2, maker-scaffold31775-snap-gene-0.3, maker-scaffold32126-augustus-gene-0.1, maker-scaffold32882-snap-gene-0.4, maker-scaffold34357-augustus-gene-0.2, maker-scaffold34523-snap-gene-0.2, maker-scaffold34656-augustus-gene-0.3,
maker-scaffold34918-snap-gene-0.2, maker-scaffold35420-snap-gene-0.1, maker-scaffold38392-augustus-gene-0.2, maker-scaffold39312-snap-gene-0.2, maker-scaffold39414-augustus-gene-0.2, maker-scaffold39474-snap-gene-0.0, maker-scaffold39734-augustus-gene-0.2, snap_masked-scaffold00045-abinit-gene-1.50, snap_masked-scaffold00045-abinit-gene-1.52, snap_masked-scaffold00124-abinit-gene-0.20, snap_masked-scaffold00137-abinit-gene-1.11, snap_masked-scaffold00156-abinit-gene-1.39, snap_masked-scaffold00212-abinit-gene-1.18, snap_masked-scaffold00218-abinit-gene-1.21, snap_masked-scaffold00234-abinit-gene-1.16, snap_masked-scaffold00261-abinit-gene-1.22, snap_masked-scaffold00289-abinit-gene-0.26, snap_masked-scaffold00355-abinit-gene-0.27, snap_masked-scaffold00486-abinit-gene-0.22, snap_masked-scaffold00536-abinit-gene-0.28, snap_masked-scaffold00551-abinit-gene-1.13, snap_masked-scaffold00622-abinit-gene-0.38, snap_masked-scaffold00665-abinit-gene-0.26, snap_masked-scaffold00731-abinit-gene-0.17, snap_masked-scaffold00829-abinit-gene-0.14,
snap_masked-scaffold01056-abinit-gene-0.13, snap_masked-scaffold01117-abinit-gene-0.27, snap_masked-scaffold01177-abinit-gene-0.20, snap_masked-scaffold01198-abinit-gene-0.20, snap_masked-scaffold01219-abinit-gene-0.11, snap_masked-scaffold01219-abinit-gene-0.14, snap_masked-scaffold01333-abinit-gene-0.11, snap_masked-scaffold01342-abinit-gene-0.26, snap_masked-scaffold01527-abinit-gene-0.11, snap_masked-scaffold01667-abinit-gene-0.27, snap_masked-scaffold01939-abinit-gene-0.14, snap_masked-scaffold01942-abinit-gene-0.22, snap_masked-scaffold02243-abinit-gene-0.20, snap_masked-scaffold02314-abinit-gene-0.8, snap_masked-scaffold02339-abinit-gene-0.18, snap_masked-scaffold02422-abinit-gene-0.18, snap_masked-scaffold02550-abinit-gene-0.19, snap_masked-scaffold02582-abinit-gene-0.11, snap_masked-scaffold02582-abinit-gene-0.20, snap_masked-scaffold02607-abinit-gene-0.15, snap_masked-scaffold02641-abinit-gene-0.10, snap_masked-scaffold02982-abinit-gene-0.17, snap_masked-scaffold03218-abinit-gene-0.14, snap_masked-scaffold03259-abinit-gene-0.32, snap_masked-scaffold03270-abinit-gene-0.8,
snap_masked-scaffold03308-abinit-gene-0.21, snap_masked-scaffold03318-abinit-gene-0.22, snap_masked-scaffold03390-abinit-gene-0.20, snap_masked-scaffold03433-abinit-gene-0.14, snap_masked-scaffold03664-abinit-gene-0.17, snap_masked-scaffold03668-abinit-gene-0.8, snap_masked-scaffold03819-abinit-gene-0.19, snap_masked-scaffold04057-abinit-gene-0.11, snap_masked-scaffold04247-abinit-gene-0.13, snap_masked-scaffold04275-abinit-gene-0.5, snap_masked-scaffold04299-abinit-gene-0.15, snap_masked-scaffold04309-abinit-gene-0.9, snap_masked-scaffold04346-abinit-gene-0.17, snap_masked-scaffold04563-abinit-gene-0.3, snap_masked-scaffold04647-abinit-gene-0.8, snap_masked-scaffold04659-abinit-gene-0.6, snap_masked-scaffold04890-abinit-gene-0.16, snap_masked-scaffold04915-abinit-gene-0.3, snap_masked-scaffold04984-abinit-gene-0.6, snap_masked-scaffold05138-abinit-gene-0.9, snap_masked-scaffold06044-abinit-gene-0.13, snap_masked-scaffold06135-abinit-gene-0.14, snap_masked-scaffold06163-abinit-gene-0.13, snap_masked-scaffold06314-abinit-gene-0.7, snap_masked-scaffold06418-abinit-gene-0.4,
snap_masked-scaffold06649-abinit-gene-0.3, snap_masked-scaffold06808-abinit-gene-0.6, snap_masked-scaffold06944-abinit-gene-0.7, snap_masked-scaffold07503-abinit-gene-0.5, snap_masked-scaffold07519-abinit-gene-0.11, snap_masked-scaffold07519-abinit-gene-0.6, snap_masked-scaffold07556-abinit-gene-0.1, snap_masked-scaffold08079-abinit-gene-0.7, snap_masked-scaffold08099-abinit-gene-0.7, snap_masked-scaffold08322-abinit-gene-0.9, snap_masked-scaffold08584-abinit-gene-0.10, snap_masked-scaffold08856-abinit-gene-0.3, snap_masked-scaffold08891-abinit-gene-0.5, snap_masked-scaffold08997-abinit-gene-0.6, snap_masked-scaffold09015-abinit-gene-0.7, snap_masked-scaffold09213-abinit-gene-0.6, snap_masked-scaffold09290-abinit-gene-0.2, snap_masked-scaffold09803-abinit-gene-0.10, snap_masked-scaffold10177-abinit-gene-0.1, snap_masked-scaffold10234-abinit-gene-0.6, snap_masked-scaffold10535-abinit-gene-0.11, snap_masked-scaffold10615-abinit-gene-0.4, snap_masked-scaffold10806-abinit-gene-0.2, snap_masked-scaffold11031-abinit-gene-0.5, snap_masked-scaffold11247-abinit-gene-0.3,
snap_masked-scaffold11361-abinit-gene-0.0, snap_masked-scaffold11388-abinit-gene-0.1, snap_masked-scaffold11586-abinit-gene-0.6, snap_masked-scaffold11589-abinit-gene-0.5, snap_masked-scaffold11840-abinit-gene-0.3, snap_masked-scaffold12685-abinit-gene-0.2, snap_masked-scaffold13698-abinit-gene-0.4, snap_masked-scaffold14295-abinit-gene-0.3, snap_masked-scaffold14478-abinit-gene-0.2, snap_masked-scaffold15895-abinit-gene-0.4, snap_masked-scaffold17256-abinit-gene-0.3, snap_masked-scaffold19133-abinit-gene-0.4, snap_masked-scaffold19869-abinit-gene-0.5, snap_masked-scaffold21023-abinit-gene-0.1, snap_masked-scaffold21240-abinit-gene-0.2, snap_masked-scaffold21601-abinit-gene-0.3, snap_masked-scaffold22425-abinit-gene-0.3, snap_masked-scaffold26012-abinit-gene-0.1, snap_masked-scaffold27663-abinit-gene-0.1, snap_masked-scaffold28774-abinit-gene-0.1, snap_masked-scaffold30785-abinit-gene-0.1, snap_masked-scaffold32362-abinit-gene-0.5, snap_masked-scaffold34816-abinit-gene-0.3, snap_masked-scaffold36134-abinit-gene-0.5, snap_masked-scaffold36230-abinit-gene-0.0,
snap_masked-scaffold36870-abinit-gene-0.2, snap_masked-scaffold36997-abinit-gene-0.2, snap_masked-scaffold37645-abinit-gene-0.4, snap_masked-scaffold38681-abinit-gene-0.1, snap_masked-scaffold40955-abinit-gene-0.3
